# Vesicle trafficking > post-Golgi trafficking > vesicle tethering > HOPS/CORVET tethering complexes

Organism: Musa acuminata
Source: MapMan bin assignment (PLAZA 5.0)

Vesicle trafficking > post-Golgi trafficking > vesicle tethering > HOPS/CORVET tethering complexes > component VPS11 (1):
Ma04_g13750

Vesicle trafficking > post-Golgi trafficking > vesicle tethering > HOPS/CORVET tethering complexes > component VPS16/VCL1 (1):
Ma09_g06510

Vesicle trafficking > post-Golgi trafficking > vesicle tethering > HOPS/CORVET tethering complexes > component VPS18 (1):
Ma06_g20480

Vesicle trafficking > post-Golgi trafficking > vesicle tethering > HOPS/CORVET tethering complexes > component VPS33 (1):
Ma08_g15150

Vesicle trafficking > post-Golgi trafficking > vesicle tethering > HOPS/CORVET tethering complexes > HOPS-specific component VPS39 (1):
Ma07_g11030

Vesicle trafficking > post-Golgi trafficking > vesicle tethering > HOPS/CORVET tethering complexes > HOPS-specific component VPS41/VAM2 (2):
Ma04_g05340, Ma04_g05380

Vesicle trafficking > post-Golgi trafficking > vesicle tethering > HOPS/CORVET tethering complexes > CORVET-specific component VPS3 (1):
Ma05_g17920

Vesicle trafficking > post-Golgi trafficking > vesicle tethering > HOPS/CORVET tethering complexes > CORVET-specific component VPS8 (1):
Ma01_g13010

Identifier: 22.3.4.9
Parent bin: Vesicle trafficking > post-Golgi trafficking > vesicle tethering
Child terms with annotated genes: Vesicle trafficking > post-Golgi trafficking > vesicle tethering > HOPS/CORVET tethering complexes > component VPS11 (1); Vesicle trafficking > post-Golgi trafficking > vesicle tethering > HOPS/CORVET tethering complexes > component VPS16/VCL1 (1); Vesicle trafficking > post-Golgi trafficking > vesicle tethering > HOPS/CORVET tethering complexes > component VPS18 (1); Vesicle trafficking > post-Golgi trafficking > vesicle tethering > HOPS/CORVET tethering complexes > component VPS33 (1); Vesicle trafficking > post-Golgi trafficking > vesicle tethering > HOPS/CORVET tethering complexes > HOPS-specific component VPS39 (1); Vesicle trafficking > post-Golgi trafficking > vesicle tethering > HOPS/CORVET tethering complexes > HOPS-specific component VPS41/VAM2 (2); Vesicle trafficking > post-Golgi trafficking > vesicle tethering > HOPS/CORVET tethering complexes > CORVET-specific component VPS3 (1); Vesicle trafficking > post-Golgi trafficking > vesicle tethering > HOPS/CORVET tethering complexes > CORVET-specific component VPS8 (1)
